Path2Models BMID000000140267: Fatty acid degradation
Organism: Korarchaeum cryptofilum (strain OPF8)
13 reactions and 9 genes.
The model assigns no subsystems; reactions are grouped by the KEGG pathway of their KEGG reaction, so a group may be only a fragment of its pathway. Arrows are two-way because the pipeline did not curate directions.

- H(+) + crotonoyl-CoA(4-) + FADH2 ⇌ H(+) + butanoyl-CoA + FAD in the intracellular. Butanoyl-CoA:oxygen 2-oxidoreductase (EC 1.3.3.6, 1.3.8.1, 1.3.8.7, 1.3.99.-, 1.3.99.2, 1.3.99.3), encoded by KCR_RS05355 [Kcr_1036]. KEGG R01175.
- CoA + 3-oxohexanoyl-CoA ⇌ acetyl-CoA(4-) + butanoyl-CoA in the intracellular. butanoyl-CoA:acetyl-CoA C-butanoyltransferase (EC 2.3.1.155, 2.3.1.16, 2.3.1.9), encoded by KCR_RS05370 [Kcr_1039] or KCR_RS06075 [Kcr_1176]. KEGG R01177.
- CoA + acetoacetyl-CoA(4-) ⇌ 2 acetyl-CoA(4-) in the intracellular. Acetyl-CoA:acetyl-CoA C-acetyltransferase (EC 2.3.1.16, 2.3.1.9), encoded by KCR_RS05370 [Kcr_1039] or KCR_RS06075 [Kcr_1176]. KEGG R00238.
- H(+) + FADH2 + trans-hex-2-enoyl-CoA ⇌ H(+) + hexanoyl-CoA + FAD in the intracellular. Hexanoyl-CoA:(acceptor) 2,3-oxidoreductase (EC 1.3.3.6, 1.3.8.1, 1.3.8.7, 1.3.8.8, 1.3.99.-, 1.3.99.13, 1.3.99.2, 1.3.99.3), encoded by KCR_RS05355 [Kcr_1036]. KEGG R04751.
- H(+) + octanoyl-CoA(4-) + FAD ⇌ H(+) + FADH2 + trans-oct-2-enoyl-CoA in the intracellular. Octanoyl-CoA:oxygen 2-oxidoreductase (EC 1.3.3.6, 1.3.8.7, 1.3.8.8, 1.3.99.-, 1.3.99.13, 1.3.99.3), encoded by KCR_RS05355 [Kcr_1036]. KEGG R03777.
- H(+) + FADH2 + trans-dec-2-enoyl-CoA ⇌ H(+) + decanoyl-CoA + FAD in the intracellular. Decanoyl-CoA:(acceptor) 2,3-oxidoreductase (EC 1.3.3.6, 1.3.8.7, 1.3.8.8, 1.3.99.-, 1.3.99.13, 1.3.99.3), encoded by KCR_RS05355 [Kcr_1036]. KEGG R04754.
- H(+) + lauroyl-CoA(4-) + FAD ⇌ H(+) + FADH2 + trans-dodec-2-enoyl-CoA(4-) in the intracellular. Lauroyl-CoA:(acceptor) 2,3-oxidoreductase (EC 1.3.3.6, 1.3.8.7, 1.3.8.8, 1.3.99.-, 1.3.99.13, 1.3.99.3), encoded by KCR_RS05355 [Kcr_1036]. KEGG R03857.
- H(+) + myristoyl-CoA(4-) + FAD ⇌ H(+) + FADH2 + trans-tetradec-2-enoyl-CoA in the intracellular. Tetradecanoyl-CoA:(acceptor) 2,3-oxidoreductase (EC 1.3.3.6, 1.3.8.7, 1.3.8.8, 1.3.8.9, 1.3.99.-, 1.3.99.13, 1.3.99.3), encoded by KCR_RS05355 [Kcr_1036]. KEGG R03990.
- H(+) + palmitoyl-CoA + FAD ⇌ H(+) + FADH2 + (E)-hexadec-2-enoyl-CoA in the intracellular. Palmitoyl-CoA:oxygen 2-oxidoreductase (EC 1.3.3.6, 1.3.8.7, 1.3.8.8, 1.3.8.9, 1.3.99.-, 1.3.99.13, 1.3.99.3), encoded by KCR_RS05355 [Kcr_1036]. KEGG R01279.
- H2O + crotonoyl-CoA(4-) ⇌ (S)-3-hydroxybutanoyl-CoA(4-) in the intracellular. (S)-3-Hydroxybutanoyl-CoA hydro-lyase (EC 4.2.1.-, 4.2.1.116, 4.2.1.17, 4.2.1.55), encoded by KCR_RS00605 [Kcr_0114]. KEGG R03026.
- H(+) + NADH(2-) + acetoacetyl-CoA(4-) ⇌ (S)-3-hydroxybutanoyl-CoA(4-) + NAD(+) in the intracellular. (S)-3-Hydroxybutanoyl-CoA:NAD+ oxidoreductase (EC 1.1.1.157, 1.1.1.211, 1.1.1.35), encoded by KCR_RS00605 [Kcr_0114]. KEGG R01975.
- H2O + aldehyde + NAD(+) ⇌ 2 H(+) + NADH(2-) + fatty acid anion in the intracellular. Aldehyde:NAD+ oxidoreductase (EC 1.2.1.3, 1.2.1.5), encoded by MetaCyc_GH12_497_MONOMER. KEGG R00538, R00631.
- diphosphate(3-) + AMP + palmitoyl-CoA ⇌ palmitate + CoA + ATP in the intracellular. Palmitate:CoA ligase (AMP-forming) (EC 6.2.1.12, 6.2.1.3), encoded by MetaCyc_GH12_32_MONOMER or MetaCyc_GH12_76_MONOMER or MetaCyc_GH12_202_MONOMER or MetaCyc_GH12_1142_MONOMER. KEGG R01280.

Genes: KCR_RS05355, KCR_RS05370, KCR_RS06075, KCR_RS00605, MetaCyc_GH12_32_MONOMER, MetaCyc_GH12_76_MONOMER, MetaCyc_GH12_202_MONOMER, MetaCyc_GH12_1142_MONOMER, MetaCyc_GH12_497_MONOMER